Lipoprotein biosynthesis (signal peptide cleavage) in Providencia rustigianii DSM 4541

Class: Protein modification. Proteins placed by automatic annotation (unreviewed entries).

Other members. Genes: lspA (PROVRUST_07840, D1P6N8)
